Organism: Capra hircus. Proteins placed by automatic annotation (unreviewed entries).

Member: sulfite oxidase (EC 1.8.3.1). Genes: I1SKJ7, SUOX (A0A452DT93)
  sulfite + O2 + H2O = sulfate + H2O2 [RHEA:24600]

Pathway: sulfur metabolism (energy metabolism) in Capra hircus.
